AGORA2 Bacteroides vulgatus PC510: Glycerophospholipid metabolism
Organism: Bacteroides vulgatus PC510
123 reactions and 41 genes.

1. CDPcholine:1-alkenyl-2-acylglycerol cholinephosphotransferase
   1-Alkenyl-2-acylglycerol + CDPcholine <=> Choline plasmalogen + CMP + proton  (cytosol)
   Genes: WP_005846448.1

2. 1-tetradecanoyl-sn-glycerol 3-phosphate O-acyltransferase (n-C12:0), EC 2.3.1.51
   1-acyl-sn-glycerol 3-phosphate(2-) + Dodecanoyl-ACP (n-C12:0ACP) => acyl carrier protein + 1,2-didodecanoyl-sn-glycerol 3-phosphate  (cytosol)
   Genes: WP_005846078.1 or CUU_RS03085

3. 2-methylbutanoyl-CoA[acyl-carrier-protein] transferase, EC 2.3.1.180
   2-methylbutanoyl-CoA(4-) + acyl carrier protein <=> 2-methylbutanoyl-ACP,2-methylbutyryl-ACP + Coenzyme A  (cytosol)
   Genes: CUU_RS09345 or WP_005843113.1

4. 14-methyl-hexa-decanoyl-ACP[acyl-carrier-protein] transferase, EC 2.3.1.180
   14-methyl-hexa-decanoyl-ACP + Coenzyme A <=> acyl carrier protein + fa12coa,Anteiso-C17:0 CoA Anteisoheptadecanoyl-CoA  (cytosol)
   Genes: WP_005843113.1 or CUU_RS09345

5. 12-methyl-tetra-decanoyl-ACP[acyl-carrier-protein] transferase, EC 2.3.1.180
   12-methyl-tetra-decanoyl-ACP + Coenzyme A <=> acyl carrier protein + fa4coa,Anteiso-C15:0 CoA Anteisopentadecanoyl-CoA  (cytosol)
   Genes: WP_005843113.1 or CUU_RS09345

6. 2-methylpropionyl-CoA[acyl-carrier-protein] transferase, EC 2.3.1.180
   acyl carrier protein + isobutyryl-CoA(4-) <=> 2-methylpropionyl-ACP,isobutyryl-ACP + Coenzyme A  (cytosol)
   Genes: CUU_RS09345 or WP_005843113.1

7. 14-methyl-pentadecanoyl-ACP[acyl-carrier-protein] transferase, EC 2.3.1.180
   14-methyl-pentadecanoyl-ACP + Coenzyme A <=> acyl carrier protein + fa6coa,Iso-C16:0 CoA Isohexadecanoyl-CoA  (cytosol)
   Genes: WP_005843113.1 or CUU_RS09345

8. 15-methyl-hexa-decanoyl-ACP[acyl-carrier-protein] transferase, EC 2.3.1.180
   15-methyl-hexa-decanoyl-ACP + Coenzyme A <=> acyl carrier protein + fa11coa, Iso-C17:0 CoA Isoheptadecanoyl-CoA  (cytosol)
   Genes: CUU_RS09345 or WP_005843113.1

9. 13-methyl-tetra-decanoyl-ACP[acyl-carrier-protein] transferase, EC 2.3.1.180
   13-methyl-tetra-decanoyl-ACP + Coenzyme A <=> acyl carrier protein + fa3coa,Iso-C15:0 CoA Isopentadecanoyl-CoA  (cytosol)
   Genes: CUU_RS09345 or WP_005843113.1

10. 12-methyl-tridecanoyl-ACP[acyl-carrier-protein] transferase, EC 2.3.1.180
   12-methyl-tridecanoyl-ACP + Coenzyme A <=> acyl carrier protein + fa1coa,Iso-C14:0 CoA Isotetradecanoyl-CoA  (cytosol)
   Genes: CUU_RS09345 or WP_005843113.1

11. 3-methylbutanoyl-CoA[acyl-carrier-protein] transferase, EC 2.3.1.180
   acyl carrier protein + Isovaleryl-CoA <=> 3-methylbutanoyl-ACP,isovaleryl-ACP + Coenzyme A  (cytosol)
   Genes: CUU_RS09345 or WP_005843113.1

12. hexadecanoyl-ACP[acyl-carrier-protein] transferase, EC 2.3.1.180
   Coenzyme A + Palmitoyl-ACP (n-C16:0ACP) <=> acyl carrier protein + Palmitoyl-CoA (n-C16:0CoA)  (cytosol)
   Genes: CUU_RS09345 or WP_005843113.1

13. stearyl-ACP[acyl-carrier-protein] transferase, EC 2.3.1.180
   Coenzyme A + Octadecanoyl-ACP (n-C18:0ACP) <=> acyl carrier protein + Stearoyl-CoA (n-C18:0CoA)  (cytosol)
   Genes: WP_005843113.1 or CUU_RS09345

14. tetradecanoyl-ACP[acyl-carrier-protein] transferase, EC 2.3.1.180
   Coenzyme A + Myristoyl-ACP (n-C14:0ACP) <=> acyl carrier protein + Tetradecanoyl-CoA (n-C14:0CoA)  (cytosol)
   Genes: WP_005843113.1 or CUU_RS09345

15. myristoyl-1-acylglycerol-3-phosphate O-acyltransferase, EC 2.3.1.51
   1-tetradecanoyl-sn-glycerol 3-phosphate + Tetradecanoyl-CoA (n-C14:0CoA) => Coenzyme A + 1,2-ditetradecanoyl-sn-glycerol 3-phosphate  (cytosol)
   Genes: CUU_RS03085 or WP_005846078.1

16. CDP-diacylglycerol synthetase (n-C14:0), EC 2.7.7.41
   CTP + proton + 1,2-ditetradecanoyl-sn-glycerol 3-phosphate => CDP-1,2-ditetradecanoylglycerol + Diphosphate  (cytosol)
   Genes: WP_005845815.1 or CUU_RS03755

17. Phosphatidylserine syntase (n-C14:0), EC 2.7.8.8
   CDP-1,2-ditetradecanoylglycerol + L-serine => CMP + proton + phosphatidylserine (ditetradecanoyl, n-C14:0)  (cytosol)
   Genes: WP_005839882.1 or CUU_RS16030

18. Phosphatidylserine decarboxylase (n-C14:0), EC 4.1.1.65
   proton + phosphatidylserine (ditetradecanoyl, n-C14:0) => Carbon dioxide + phosphatidylethanolamine (ditetradecanoyl, n-C14:0)  (cytosol)
   Genes: CUU_RS16025

19. stearoyl-1-acylglycerol-3-phosphate O-acyltransferase, EC 2.3.1.51
   1-octadecanoyl-sn-glycerol 3-phosphate + Stearoyl-CoA (n-C18:0CoA) => Coenzyme A + 1,2-dioctadecanoyl-sn-glycerol 3-phosphate  (cytosol)
   Genes: WP_005846078.1 or CUU_RS03085

20. CDP-diacylglycerol synthetase (n-C18:0), EC 2.7.7.41
   CTP + proton + 1,2-dioctadecanoyl-sn-glycerol 3-phosphate => CDP-1,2-dioctadecanoylglycerol + Diphosphate  (cytosol)
   Genes: CUU_RS03755 or WP_005845815.1

21. Phosphatidylglycerol synthase (n-C18:0), EC 2.7.8.5
   CDP-1,2-dioctadecanoylglycerol + Glycerol 3-phosphate => CMP + proton + Phosphatidylglycerophosphate (dioctadecanoyl, n-C18:0)  (cytosol)

22. phosphatidylglycerol phosphate phosphatase (n-C18:0), EC 3.1.3.27
   Water + Phosphatidylglycerophosphate (dioctadecanoyl, n-C18:0) => Phosphatidylglycerol (dioctadecanoyl, n-C18:0) + hydrogenphosphate  (cytosol)

23. stearoyl-cardiolipin synthase, EC 2.7.8.-
   2 Phosphatidylglycerol (dioctadecanoyl, n-C18:0) <=> cardiolipin (tetraoctadecanoyl, n-C18:0) + Glycerol  (cytosol)
   Genes: CUU_RS03835 or CUU_RS10285

24. myristoyl-cardiolipin synthase, EC 2.7.8.-
   2 Phosphatidylglycerol (ditetradecanoyl, n-C14:0) <=> cardiolipin (tetratetradecanoyl, n-C14:0) + Glycerol  (cytosol)
   Genes: CUU_RS03835 or CUU_RS10285

25. palmitoyl-cardiolipin synthase, EC 2.7.8.-
   2 Phosphatidylglycerol (dihexadecanoyl, n-C16:0) <=> cardiolipin (tetrahexadecanoyl, n-C16:0) + Glycerol  (cytosol)
   Genes: CUU_RS03835 or CUU_RS10285

26. anteisopentadecanoyl-cardiolipin synthase, EC 2.7.8.-
   2 Phosphatidylglycerol (12-methyl-tetradecanoyl, anteiso-C15) <=> cardiolipin (12-methyl-tetradecanoyl, anteiso-C15) + Glycerol  (cytosol)
   Genes: CUU_RS10285 or CUU_RS03835

27. anteisoheptadecanoyl-cardiolipin synthase, EC 2.7.8.-
   2 Phosphatidylglycerol (14-methyl-hexadecanoyl, anteiso-C17) <=> cardiolipin (14-methyl-hexadecanoyl, anteiso-C17) + Glycerol  (cytosol)
   Genes: CUU_RS03835 or CUU_RS10285

28. isotetradecanoyl-cardiolipin synthase, EC 2.7.8.-
   2 Phosphatidylglycerol (12-methyltridecanoyl, iso-C14) <=> cardiolipin (12-methyl-tridecanoyl, iso-C14) + Glycerol  (cytosol)
   Genes: CUU_RS10285 or CUU_RS03835

29. isopentadecanoyl-cardiolipin synthase, EC 2.7.8.-
   2 Phosphatidylglycerol (13-methyltetradecanoyl, iso-C15) <=> cardiolipin (13-methyl-tetradecanoyl, iso-C15) + Glycerol  (cytosol)
   Genes: CUU_RS03835 or CUU_RS10285

30. isohexadecanoyl-cardiolipin synthase, EC 2.7.8.-
   2 Phosphatidylglycerol (14-methylpentadecanoyl, iso-C16) <=> cardiolipin (14-methyl-pentadecanoyl, iso-C16) + Glycerol  (cytosol)
   Genes: CUU_RS10285 or CUU_RS03835

31. isoheptadecanoyl-cardiolipin synthase, EC 2.7.8.-
   2 Phosphatidylglycerol (15-methyl-hexadecanoyl, iso-C17) <=> cardiolipin (15-methyl-hexadecanoyl, iso-C17) + Glycerol  (cytosol)
   Genes: CUU_RS10285 or CUU_RS03835

32. Glycerol Kinase, EC 2.7.1.30
   ATP + Glycerol => ADP + Glycerol 3-phosphate + proton  (cytosol)
   Genes: WP_005842351.1

33. glycerol-3-phosphate acyltransferase (C18:0), EC 2.3.1.15
   Glycerol 3-phosphate + Octadecanoyl-ACP (n-C18:0ACP) => 1-octadecanoyl-sn-glycerol 3-phosphate + acyl carrier protein  (cytosol)

34. 1-octadecanoyl-sn-glycerol 3-phosphate O-acyltransferase (n-C18:0), EC 2.3.1.51
   1-octadecanoyl-sn-glycerol 3-phosphate + Octadecanoyl-ACP (n-C18:0ACP) => acyl carrier protein + 1,2-dioctadecanoyl-sn-glycerol 3-phosphate  (cytosol)
   Genes: CUU_RS03085 or WP_005846078.1

35. anteisoheptadecanoyl-glycerol-3-phosphate O-acyltransferase, EC 2.3.1.15
   fa12coa,Anteiso-C17:0 CoA Anteisoheptadecanoyl-CoA + Glycerol 3-phosphate => 1-anteisoheptadecanoyl-sn-glycerol 3-phosphate (14-methyl-hexadecanoyl, anteiso-C17) + Coenzyme A  (cytosol)

36. anteisoheptadecanoyl-1-acylglycerol-3-phosphate O-acyltransferase, EC 2.3.1.51
   1-anteisoheptadecanoyl-sn-glycerol 3-phosphate (14-methyl-hexadecanoyl, anteiso-C17) + fa12coa,Anteiso-C17:0 CoA Anteisoheptadecanoyl-CoA => Coenzyme A + 1,2-dianteisoheptadecanoyl-sn-glycerol 3-phosphate (14-methyl-hexadecanoyl, anteiso-C17)  (cytosol)
   Genes: WP_005846078.1 or CUU_RS03085

37. anteisoheptadecanoyl-phosphatidate cytidylyltransferase, EC 2.7.7.41
   CTP + proton + 1,2-dianteisoheptadecanoyl-sn-glycerol 3-phosphate (14-methyl-hexadecanoyl, anteiso-C17) => CDP-1,2-dianteisoheptadecanoylglycerol (14-methyl-hexadecanoyl, anteiso-C17) + Diphosphate  (cytosol)
   Genes: CUU_RS03755 or WP_005845815.1

38. anteisoheptadecanoyl-CDPdiacylglycerolsn-glycerol-3-phosphate 3-phosphatidyltransferase, EC 2.7.8.5
   CDP-1,2-dianteisoheptadecanoylglycerol (14-methyl-hexadecanoyl, anteiso-C17) + Glycerol 3-phosphate => CMP + proton + Phosphatidylglycerophosphate (14-methyl-hexadecanoyl, anteiso-C17)  (cytosol)

39. anteisoheptadecanoyl-Phosphatidylglycerophosphate phosphohydrolase, EC 3.1.3.27
   Water + Phosphatidylglycerophosphate (14-methyl-hexadecanoyl, anteiso-C17) => Phosphatidylglycerol (14-methyl-hexadecanoyl, anteiso-C17) + hydrogenphosphate  (cytosol)

40. anteisoheptadecanoyl-CDPdiacylglycerol-serine O-phosphatidyltransferase, EC 2.7.8.8
   CDP-1,2-dianteisoheptadecanoylglycerol (14-methyl-hexadecanoyl, anteiso-C17) + L-serine => CMP + proton + Phosphatidylserine (14-methyl-hexadecanoyl, anteiso-C17)  (cytosol)
   Genes: WP_005839882.1 or CUU_RS16030

41. anteisoheptadecanoyl-phosphatidylserine decarboxylase, EC 4.1.1.65
   proton + Phosphatidylserine (14-methyl-hexadecanoyl, anteiso-C17) => Carbon dioxide + Phosphatidylethanolamine (14-methyl-hexadecanoyl, anteiso-C17)  (cytosol)
   Genes: CUU_RS16025

42. isoheptadecanoyl-glycerol-3-phosphate O-acyltransferase, EC 2.3.1.15
   Glycerol 3-phosphate + fa11coa, Iso-C17:0 CoA Isoheptadecanoyl-CoA => 1-isoheptadecanoyl-sn-glycerol 3-phosphate (15-methyl-hexadecanoyl, iso-C17) + Coenzyme A  (cytosol)

43. isoheptadecanoyl-1-acylglycerol-3-phosphate O-acyltransferase, EC 2.3.1.51
   1-isoheptadecanoyl-sn-glycerol 3-phosphate (15-methyl-hexadecanoyl, iso-C17) + fa11coa, Iso-C17:0 CoA Isoheptadecanoyl-CoA => Coenzyme A + 1,2-diisoheptadecanoyl-sn-glycerol 3-phosphate (15-methyl-hexadecanoyl, iso-C17)  (cytosol)
   Genes: CUU_RS03085 or WP_005846078.1

44. isoheptadecanoyl-phosphatidate cytidylyltransferase, EC 2.7.7.41
   CTP + proton + 1,2-diisoheptadecanoyl-sn-glycerol 3-phosphate (15-methyl-hexadecanoyl, iso-C17) => CDP-1,2-diisoheptadecanoylglycerol (15-methyl-hexadecanoyl, iso-C17) + Diphosphate  (cytosol)
   Genes: WP_005845815.1 or CUU_RS03755

45. isoheptadecanoyl-CDPdiacylglycerolsn-glycerol-3-phosphate 3-phosphatidyltransferase, EC 2.7.8.5
   CDP-1,2-diisoheptadecanoylglycerol (15-methyl-hexadecanoyl, iso-C17) + Glycerol 3-phosphate => CMP + proton + Phosphatidylglycerophosphate (15-methyl-hexadecanoyl, iso-C17)  (cytosol)

46. isoheptadecanoyl-Phosphatidylglycerophosphate phosphohydrolase, EC 3.1.3.27
   Water + Phosphatidylglycerophosphate (15-methyl-hexadecanoyl, iso-C17) => Phosphatidylglycerol (15-methyl-hexadecanoyl, iso-C17) + hydrogenphosphate  (cytosol)

47. isoheptadecanoyl-CDPdiacylglycerol-serine O-phosphatidyltransferase, EC 2.7.8.8
   CDP-1,2-diisoheptadecanoylglycerol (15-methyl-hexadecanoyl, iso-C17) + L-serine => CMP + proton + Phosphatidylserine (15-methyl-hexadecanoyl, iso-C17)  (cytosol)
   Genes: WP_005839882.1 or CUU_RS16030

48. isoheptadecanoyl-phosphatidylserine decarboxylase, EC 4.1.1.65
   proton + Phosphatidylserine (15-methyl-hexadecanoyl, iso-C17) => Carbon dioxide + Phosphatidylethanolamine (15-methyl-hexadecanoyl, iso-C17)  (cytosol)
   Genes: CUU_RS16025

49. Glycerol-3-Phosphate Dehydrogenase (NAD), EC 1.1.1.94
   Glycerol 3-phosphate + Nicotinamide adenine dinucleotide <=> Dihydroxyacetone phosphate + proton + Nicotinamide adenine dinucleotide - reduced  (cytosol)
   Genes: CUU_RS16305 or CUU_RS16305

50. Alkaline Phosphatase, EC 3.1.3.1
   Dihydroxyacetone phosphate + Water => glycerone + hydrogenphosphate  (cytosol)
   Genes: CUU_RS00560 or WP_005842359.1 or CUU_RS04345 or WP_005847262.1 or WP_005845506.1

51. Acyl-CoA:glycerone-phosphate O-acyltransferase
   Acyl coenzyme A + Dihydroxyacetone phosphate <=> 1-acylglycerone 3-phosphate(2-) + Coenzyme A + proton  (cytosol)
   Genes: CUU_RS10550 or WP_005842582.1

52. glycerol-3-phosphate dehydrogenase (NADP), EC 1.1.1.94
   Glycerol 3-phosphate + Nicotinamide adenine dinucleotide phosphate => Dihydroxyacetone phosphate + proton + Nicotinamide adenine dinucleotide phosphate - reduced  (cytosol)
   Genes: CUU_RS16305 or CUU_RS16305

53. glycerol-3-phosphate dehydrogenase (ubiquinone-8), EC 1.1.99.5
   Glycerol 3-phosphate + Ubiquinone-8 => Dihydroxyacetone phosphate + Ubiquinol-8  (cytosol)
   Genes: WP_005839736.1

54. glycerol 3 phosphate dehydrogenase FAD irreversible
   Flavin adenine dinucleotide oxidized + Glycerol 3-phosphate => Dihydroxyacetone phosphate + Flavin adenine dinucleotide reduced  (cytosol)
   Genes: WP_005839736.1

55. Glycerophosphodiester glycerophosphohydrolase
   Glycerophosphodiester + Water <=> Glycerol 3-phosphate + proton + alcohol  (cytosol)
   Genes: WP_032938918.1

56. Phosphatidylserine syntase (n-C18:0), EC 2.7.8.8
   CDP-1,2-dioctadecanoylglycerol + L-serine => CMP + proton + phosphatidylserine (dioctadecanoyl, n-C18:0)  (cytosol)
   Genes: CUU_RS16030 or WP_005839882.1

57. Phosphatidylserine decarboxylase (n-C18:0), EC 4.1.1.65
   proton + phosphatidylserine (dioctadecanoyl, n-C18:0) => Carbon dioxide + phosphatidylethanolamine (dioctadecanoyl, n-C18:0)  (cytosol)
   Genes: CUU_RS16025

58. palmitoyl-1-acylglycerol-3-phosphate O-acyltransferase, EC 2.3.1.51
   1-hexadecanoyl-sn-glycerol 3-phosphate + Palmitoyl-CoA (n-C16:0CoA) => Coenzyme A + 1,2-dihexadecanoyl-sn-glycerol 3-phosphate  (cytosol)
   Genes: CUU_RS03085 or WP_005846078.1

59. CDP-diacylglycerol synthetase (n-C16:0), EC 2.7.7.41
   CTP + proton + 1,2-dihexadecanoyl-sn-glycerol 3-phosphate => CDP-1,2-dihexadecanoylglycerol + Diphosphate  (cytosol)
   Genes: CUU_RS03755 or WP_005845815.1

60. Phosphatidylserine syntase (n-C16:0), EC 2.7.8.8
   CDP-1,2-dihexadecanoylglycerol + L-serine => CMP + proton + phosphatidylserine (dihexadecanoyl, n-C16:0)  (cytosol)
   Genes: CUU_RS16030 or WP_005839882.1

61. Phosphatidylserine decarboxylase (n-C16:0), EC 4.1.1.65
   proton + phosphatidylserine (dihexadecanoyl, n-C16:0) => Carbon dioxide + phosphatidylethanolamine (dihexadecanoyl, n-C16:0)  (cytosol)
   Genes: CUU_RS16025

62. isotetradecanoyl-1-acylglycerol-3-phosphate O-acyltransferase, EC 2.3.1.51
   1-isotetradecanoyl-sn-glycerol 3-phosphate (12-methyl-tridecanoyl, iso-C14) + fa1coa,Iso-C14:0 CoA Isotetradecanoyl-CoA => Coenzyme A + proton + 1,2-diisotetradecanoyl-sn-glycerol 3-phosphate (12-methyl-tridecanoyl, iso-C14)  (cytosol)
   Genes: WP_005846078.1 or CUU_RS03085

63. isotetradecanoyl-phosphatidate cytidylyltransferase, EC 2.7.7.41
   CTP + proton + 1,2-diisotetradecanoyl-sn-glycerol 3-phosphate (12-methyl-tridecanoyl, iso-C14) => CDP-1,2-diisotetradecanoylglycerol (12-methyl-tridecanoyl, iso-C14) + Diphosphate  (cytosol)
   Genes: CUU_RS03755 or WP_005845815.1

64. isotetradecanoyl-CDPdiacylglycerol-serine O-phosphatidyltransferase, EC 2.7.8.8
   CDP-1,2-diisotetradecanoylglycerol (12-methyl-tridecanoyl, iso-C14) + L-serine => CMP + proton + Phosphatidylserine (12-methyl-tridecanoyl, iso-C14)  (cytosol)
   Genes: WP_005839882.1 or CUU_RS16030

65. isotetradecanoyl-phosphatidylserine decarboxylase, EC 4.1.1.65
   proton + Phosphatidylserine (12-methyl-tridecanoyl, iso-C14) => Carbon dioxide + Phosphatidylethanolamine (12-methyl-tridecanoyl, iso-C14)  (cytosol)
   Genes: CUU_RS16025

66. isopentadecanoyl-1-acylglycerol-3-phosphate O-acyltransferase, EC 2.3.1.51
   1-isopentadecanoyl-sn-glycerol 3-phosphate (13-methyl-tetradecanoyl, iso-C15) + fa3coa,Iso-C15:0 CoA Isopentadecanoyl-CoA => Coenzyme A + proton + 1,2-diisopentadecanoyl-sn-glycerol 3-phosphate (13-methyl-tetradecanoyl, iso-C15)  (cytosol)
   Genes: WP_005846078.1 or CUU_RS03085

67. isopentadecanoyl-phosphatidate cytidylyltransferase, EC 2.7.7.41
   CTP + proton + 1,2-diisopentadecanoyl-sn-glycerol 3-phosphate (13-methyl-tetradecanoyl, iso-C15) => CDP-1,2-diisopentadecanoylglycerol (13-methyl-tetradecanoyl, iso-C15) + Diphosphate  (cytosol)
   Genes: CUU_RS03755 or WP_005845815.1

68. isopentadecanoyl-CDPdiacylglycerol-serine O-phosphatidyltransferase, EC 2.7.8.8
   CDP-1,2-diisopentadecanoylglycerol (13-methyl-tetradecanoyl, iso-C15) + L-serine => CMP + proton + Phosphatidylserine (13-methyl-tetradecanoyl, iso-C15)  (cytosol)
   Genes: WP_005839882.1 or CUU_RS16030

69. isopentadecanoyl-phosphatidylserine decarboxylase, EC 4.1.1.65
   proton + Phosphatidylserine (13-methyl-tetradecanoyl, iso-C15) => Carbon dioxide + Phosphatidylethanolamine (13-methyl-tetradecanoyl, iso-C15)  (cytosol)
   Genes: CUU_RS16025

70. isohexadecanoyl-1-acylglycerol-3-phosphate O-acyltransferase, EC 2.3.1.51
   1-isohexadecanoyl-sn-glycerol 3-phosphate (14-methyl-pentadecanoyl, iso-C16) + fa6coa,Iso-C16:0 CoA Isohexadecanoyl-CoA => Coenzyme A + proton + 1,2-diisohexadecanoyl-sn-glycerol 3-phosphate (14-methyl-pentadecanoyl, iso-C16)  (cytosol)
   Genes: WP_005846078.1 or CUU_RS03085

71. isohexadecanoyl-phosphatidate cytidylyltransferase, EC 2.7.7.41
   CTP + proton + 1,2-diisohexadecanoyl-sn-glycerol 3-phosphate (14-methyl-pentadecanoyl, iso-C16) => CDP-1,2-diisohexadecanoylglycerol (14-methyl-pentadecanoyl, iso-C16) + Diphosphate  (cytosol)
   Genes: CUU_RS03755 or WP_005845815.1

72. isohexadecanoyl-CDPdiacylglycerol-serine O-phosphatidyltransferase, EC 2.7.8.8
   CDP-1,2-diisohexadecanoylglycerol (14-methyl-pentadecanoyl, iso-C16) + L-serine => CMP + proton + Phosphatidylserine (14-methyl-pentadecanoyl, iso-C16)  (cytosol)
   Genes: CUU_RS16030 or WP_005839882.1

73. isohexadecanoyl-phosphatidylserine decarboxylase, EC 4.1.1.65
   proton + Phosphatidylserine (14-methyl-pentadecanoyl, iso-C16) => Carbon dioxide + Phosphatidylethanolamine (14-methyl-pentadecanoyl, iso-C16)  (cytosol)
   Genes: CUU_RS16025

74. anteisopentadecanoyl-1-acylglycerol-3-phosphate O-acyltransferase, EC 2.3.1.51
   1-anteisopentadecanoyl-sn-glycerol 3-phosphate (12-methyl-tetradecanoyl, anteiso-C15) + fa4coa,Anteiso-C15:0 CoA Anteisopentadecanoyl-CoA => Coenzyme A + proton + 1,2-dianteisopentadecanoyl-sn-glycerol 3-phosphate (12-methyl-tetradecanoyl, anteiso-C15)  (cytosol)
   Genes: WP_005846078.1 or CUU_RS03085

75. anteisopentadecanoyl-phosphatidate cytidylyltransferase, EC 2.7.7.41
   CTP + proton + 1,2-dianteisopentadecanoyl-sn-glycerol 3-phosphate (12-methyl-tetradecanoyl, anteiso-C15) => CDP-1,2-dianteisopentadecanoylglycerol (12-methyl-tetradecanoyl, anteiso-C15) + Diphosphate  (cytosol)
   Genes: WP_005845815.1 or CUU_RS03755

76. anteisopentadecanoyl-CDPdiacylglycerol-serine O-phosphatidyltransferase, EC 2.7.8.8
   CDP-1,2-dianteisopentadecanoylglycerol (12-methyl-tetradecanoyl, anteiso-C15) + L-serine => CMP + proton + Phosphatidylserine (12-methyl-tetradecanoyl, anteiso-C15)  (cytosol)
   Genes: CUU_RS16030 or WP_005839882.1

77. anteisopentadecanoyl-phosphatidylserine decarboxylase, EC 4.1.1.65
   proton + Phosphatidylserine (12-methyl-tetradecanoyl, anteiso-C15) => Carbon dioxide + Phosphatidylethanolamine (12-methyl-tetradecanoyl, anteiso-C15)  (cytosol)
   Genes: CUU_RS16025

78. CDP-diacylglycerol synthetase (n-C12:0), EC 2.7.7.41
   CTP + proton + 1,2-didodecanoyl-sn-glycerol 3-phosphate => CDP-1,2-didodecanoylglycerol + Diphosphate  (cytosol)
   Genes: WP_005845815.1 or CUU_RS03755

79. Phosphatidylserine syntase (n-C12:0), EC 2.7.8.8
   CDP-1,2-didodecanoylglycerol + L-serine => CMP + proton + phosphatidylserine (didodecanoyl, n-C12:0)  (cytosol)
   Genes: WP_005839882.1 or CUU_RS16030

80. Phosphatidylserine decarboxylase (n-C12:0), EC 4.1.1.65
   proton + phosphatidylserine (didodecanoyl, n-C12:0) => Carbon dioxide + phosphatidylethanolamine (didodecanoyl, n-C12:0)  (cytosol)
   Genes: CUU_RS16025

81. 1-tetradecanoyl-sn-glycerol 3-phosphate O-acyltransferase (n-C14:0), EC 2.3.1.51
   1-tetradecanoyl-sn-glycerol 3-phosphate + Myristoyl-ACP (n-C14:0ACP) => acyl carrier protein + 1,2-ditetradecanoyl-sn-glycerol 3-phosphate  (cytosol)
   Genes: WP_005846078.1 or CUU_RS03085

82. 1-tetradec-7-enoyl-sn-glycerol 3-phosphate O-acyltransferase (n-C14:1), EC 2.3.1.51
   1-tetradec-7-enoyl-sn-glycerol 3-phosphate + cis-tetradec-7-enoyl-[acyl-carrier protein] (n-C14:1) => acyl carrier protein + 1,2-ditetradec-7-enoyl-sn-glycerol 3-phosphate  (cytosol)
   Genes: WP_005846078.1 or CUU_RS03085

83. CDP-diacylglycerol synthetase (n-C14:1), EC 2.7.7.41
   CTP + proton + 1,2-ditetradec-7-enoyl-sn-glycerol 3-phosphate => CDP-1,2-ditetradec-7-enoylglycerol + Diphosphate  (cytosol)
   Genes: CUU_RS03755 or WP_005845815.1

84. Phosphatidylserine syntase (n-C14:1), EC 2.7.8.8
   CDP-1,2-ditetradec-7-enoylglycerol + L-serine => CMP + proton + phosphatidylserine (ditetradec-7-enoyl, n-C14:1)  (cytosol)
   Genes: WP_005839882.1 or CUU_RS16030

85. Phosphatidylserine decarboxylase (n-C14:1), EC 4.1.1.65
   proton + phosphatidylserine (ditetradec-7-enoyl, n-C14:1) => Carbon dioxide + phosphatidylethanolamine (ditetradec-7-enoyl, n-C14:1)  (cytosol)
   Genes: CUU_RS16025

86. 1-hexadecanoyl-sn-glycerol 3-phosphate O-acyltransferase (n-C16:0), EC 2.3.1.51
   1-hexadecanoyl-sn-glycerol 3-phosphate + Palmitoyl-ACP (n-C16:0ACP) => acyl carrier protein + 1,2-dihexadecanoyl-sn-glycerol 3-phosphate  (cytosol)
   Genes: CUU_RS03085 or WP_005846078.1

87. 1-hexadec-7-enoyl-sn-glycerol 3-phosphate O-acyltransferase (n-C16:1), EC 2.3.1.51
   1-hexadec-9-enoyl-sn-glycerol 3-phosphate + cis-hexadec-9-enoyl-[acyl-carrier protein] (n-C16:1) => acyl carrier protein + 1,2-dihexadec-9-enoyl-sn-glycerol 3-phosphate  (cytosol)
   Genes: WP_005846078.1 or CUU_RS03085

88. CDP-diacylglycerol synthetase (n-C16:1), EC 2.7.7.41
   CTP + proton + 1,2-dihexadec-9-enoyl-sn-glycerol 3-phosphate => CDP-1,2-dihexadec-9-enoylglycerol + Diphosphate  (cytosol)
   Genes: WP_005845815.1 or CUU_RS03755

89. Phosphatidylserine syntase (n-C16:1), EC 2.7.8.8
   CDP-1,2-dihexadec-9-enoylglycerol + L-serine => CMP + proton + phosphatidylserine (dihexadec-9-enoyl, n-C16:1)  (cytosol)
   Genes: CUU_RS16030 or WP_005839882.1

90. Phosphatidylserine decarboxylase (n-C16:1), EC 4.1.1.65
   proton + phosphatidylserine (dihexadec-9-enoyl, n-C16:1) => Carbon dioxide + phosphatidylethanolamine (dihexadec-9enoyl, n-C16:1)  (cytosol)
   Genes: CUU_RS16025

91. 1-octadec-7-enoyl-sn-glycerol 3-phosphate O-acyltransferase (n-C18:1), EC 2.3.1.51
   1-octadec-11-enoyl-sn-glycerol 3-phosphate + cis-octadec-11-enoyl-[acyl-carrier protein] (n-C18:1) => acyl carrier protein + 1,2-dioctadec-11-enoyl-sn-glycerol 3-phosphate  (cytosol)
   Genes: CUU_RS03085 or WP_005846078.1

92. CDP-diacylglycerol synthetase (n-C18:1), EC 2.7.7.41
   CTP + proton + 1,2-dioctadec-11-enoyl-sn-glycerol 3-phosphate => CDP-1,2-dioctadec-11-enoylglycerol + Diphosphate  (cytosol)
   Genes: WP_005845815.1 or CUU_RS03755

93. Phosphatidylserine syntase (n-C18:1), EC 2.7.8.8
   CDP-1,2-dioctadec-11-enoylglycerol + L-serine => CMP + proton + phosphatidylserine (dioctadec-11-enoyl, n-C18:1)  (cytosol)
   Genes: CUU_RS16030 or WP_005839882.1

94. Phosphatidylserine decarboxylase (n-C18:1), EC 4.1.1.65
   proton + phosphatidylserine (dioctadec-11-enoyl, n-C18:1) => Carbon dioxide + phosphatidylethanolamine (dioctadec-11-enoyl, n-C18:1)  (cytosol)
   Genes: CUU_RS16025

95. 6-carboxyhexanoate-CoA ligase, EC 6.2.1.14
   ATP + Coenzyme A + Pimelate => AMP + Pimeloyl-CoA + Diphosphate  (cytosol)

96. diacylglycerol kinase (n-C12:0), EC 2.7.1.107
   1,2-Diacyl-sn-glycerol (didodecanoyl, n-C12:0) + ATP => ADP + proton + 1,2-didodecanoyl-sn-glycerol 3-phosphate  (cytosol)
   Genes: WP_005845866.1 or CUU_RS08820 or WP_005843313.1

97. diacylglycerol kinase (n-C14:0), EC 2.7.1.107
   1,2-Diacyl-sn-glycerol (ditetradecanoyl, n-C14:0) + ATP => ADP + proton + 1,2-ditetradecanoyl-sn-glycerol 3-phosphate  (cytosol)
   Genes: CUU_RS08820 or WP_005845866.1 or WP_005843313.1

98. diacylglycerol kinase (n-C14:1), EC 2.7.1.107
   1,2-Diacyl-sn-glycerol (ditetradec-7-enoyl, n-C14:1) + ATP => ADP + proton + 1,2-ditetradec-7-enoyl-sn-glycerol 3-phosphate  (cytosol)
   Genes: WP_005843313.1 or CUU_RS08820 or WP_005845866.1

99. diacylglycerol kinase (n-C16:0), EC 2.7.1.107
   1,2-Diacyl-sn-glycerol (dihexadecanoyl, n-C16:0) + ATP => ADP + proton + 1,2-dihexadecanoyl-sn-glycerol 3-phosphate  (cytosol)
   Genes: CUU_RS08820 or WP_005845866.1 or WP_005843313.1

100. diacylglycerol kinase (n-C16:1), EC 2.7.1.107
   1,2-Diacyl-sn-glycerol (dihexadec-9-enoyl, n-C16:1) + ATP => ADP + proton + 1,2-dihexadec-9-enoyl-sn-glycerol 3-phosphate  (cytosol)
   Genes: WP_005845866.1 or CUU_RS08820 or WP_005843313.1

101. diacylglycerol kinase (n-C18:0), EC 2.7.1.107
   1,2-Diacyl-sn-glycerol (dioctadecanoyl, n-C18:0) + ATP => ADP + proton + 1,2-dioctadecanoyl-sn-glycerol 3-phosphate  (cytosol)
   Genes: WP_005845866.1 or CUU_RS08820 or WP_005843313.1

102. diacylglycerol kinase (n-C18:1), EC 2.7.1.107
   1,2-Diacyl-sn-glycerol (dioctadec-11-enoyl, n-C18:1) + ATP => ADP + proton + 1,2-dioctadec-11-enoyl-sn-glycerol 3-phosphate  (cytosol)
   Genes: WP_005845866.1 or CUU_RS08820 or WP_005843313.1

103. Ethanolamine-Phosphate Cytidylyltransferase, EC 2.7.7.14
   (2-Aminoethyl)phosphonate + CTP + proton => CMP-2-aminoethylphosphonate + Diphosphate  (cytosol)
   Genes: CUU_RS17275

104. Glycerol 1,2-cyclic phosphate 2-glycerophosphohydrolase
   Glycerol 1,2-cyclic phosphate + Water <=> DL-Glyceryl 1-phosphate  (cytosol)
   Genes: WP_032938918.1

105. 2-Acyl-sn-glycero-3-phosphocholine acylhydrolase
   2-Acyl-Sn-Glycero-3-Phosphocholine + Water => R total + sn-Glycero-3-phosphocholine + proton  (cytosol)
   Genes: WP_005840423.1 or WP_005840421.1

106. 2-Lysophosphatidylcholine acylhydrolase
   2 Water + Phosphatidylcholine <=> R total 2 position + R total + sn-Glycero-3-phosphocholine + 2 proton  (cytosol)
   Genes: WP_005840421.1 or WP_005840423.1

107. L-2-Lysophosphatidylethanolamine aldehydohydrolase
   2-Acyl-sn-glycero-3-phosphoethanolamine + Water <=> R total + sn-Glycero-3-phosphoethanolamine  (cytosol)
   Genes: WP_005840423.1 or WP_005840421.1

108. Glycerophosphodiester phosphodiesterase (Glycerophosphoethanolamine), EC 3.1.4.46
   sn-Glycero-3-phosphoethanolamine + Water => Ethanolamine + Glycerol 3-phosphate + proton  (cytosol)
   Genes: CUU_RS06080 or WP_032938918.1

109. Glycerophosphodiester Phosphodiesterase (Glycerophosphocholine), EC 3.1.4.2, 3.1.4.46
   sn-Glycero-3-phosphocholine + Water => Choline + Glycerol 3-phosphate + proton  (cytosol)
   Genes: CUU_RS06080 or WP_032938918.1

110. Choline dehydrogenase (NADP)
   Choline + Nicotinamide adenine dinucleotide phosphate <=> betaine aldehyde + proton + Nicotinamide adenine dinucleotide phosphate - reduced  (cytosol)
   Genes: WP_005843618.1 or CUU_RS05325 or WP_005844938.1

111. Glycerophosphodiester phosphodiesterase (Glycerophosphoglycerol), EC 3.1.4.46
   Glycerophosphoglycerol + Water => Glycerol 3-phosphate + Glycerol + proton  (cytosol)
   Genes: CUU_RS06080

112. Phosphatidylcholine:Sterol O-Acyltransferase, EC 2.3.1.43
   cholesterol + Phosphatidylcholine => lysophosphatidylcholine + cholesterol ester  (cytosol)
   Genes: CUU_RS08715 or WP_032938804.1

113. Lysophospholipase
   Water + lysophosphatidylcholine => R total + sn-Glycero-3-phosphocholine + proton  (cytosol)
   Genes: WP_005840423.1 or WP_005840421.1

114. Lysolecithin 2,3-acylmutase
   2-Acyl-Sn-Glycero-3-Phosphocholine <=> lysophosphatidylcholine  (cytosol)
   Genes: WP_005842943.1 or CUU_RS09830

115. anteisoheptadecanoyl-Diacylglycerol kinase, EC 2.7.1.107
   1,2-Dianteisoheptadecanoyl-sn-glycerol + ATP => ADP + proton + 1,2-dianteisoheptadecanoyl-sn-glycerol 3-phosphate (14-methyl-hexadecanoyl, anteiso-C17)  (cytosol)
   Genes: WP_005845866.1 or CUU_RS08820 or WP_005843313.1

116. anteisopentadecanoyl-Diacylglycerol kinase, EC 2.7.1.107
   1,2-Dianteisopentadecanoyl-sn-glycerol + ATP => ADP + proton + 1,2-dianteisopentadecanoyl-sn-glycerol 3-phosphate (12-methyl-tetradecanoyl, anteiso-C15)  (cytosol)
   Genes: WP_005843313.1 or WP_005845866.1 or CUU_RS08820

117. isoheptadecanoyl-Diacylglycerol kinase, EC 2.7.1.107
   1,2-Diisoheptadecanoyl-sn-glycerol + ATP => ADP + proton + 1,2-diisoheptadecanoyl-sn-glycerol 3-phosphate (15-methyl-hexadecanoyl, iso-C17)  (cytosol)
   Genes: WP_005845866.1 or CUU_RS08820 or WP_005843313.1

118. isohexadecanoyl-Diacylglycerol kinase, EC 2.7.1.107
   1,2-Diisohexadecanoyl-sn-glycerol + ATP => ADP + proton + 1,2-diisohexadecanoyl-sn-glycerol 3-phosphate (14-methyl-pentadecanoyl, iso-C16)  (cytosol)
   Genes: CUU_RS08820 or WP_005845866.1 or WP_005843313.1

119. isopentadecanoyl-Diacylglycerol kinase, EC 2.7.1.107
   1,2-Diisopentadecanoyl-sn-glycerol + ATP => ADP + proton + 1,2-diisopentadecanoyl-sn-glycerol 3-phosphate (13-methyl-tetradecanoyl, iso-C15)  (cytosol)
   Genes: WP_005845866.1 or CUU_RS08820 or WP_005843313.1

120. isotetradecanoyl-Diacylglycerol kinase, EC 2.7.1.107
   1,2-Diisotetradecanoyl-sn-glycerol + ATP => ADP + proton + 1,2-diisotetradecanoyl-sn-glycerol 3-phosphate (12-methyl-tridecanoyl, iso-C14)  (cytosol)
   Genes: CUU_RS08820 or WP_005845866.1 or WP_005843313.1

121. CTP:N-methylethanolamine-phosphate cytidylyltransferase
   N-methylethanolaminium phosphate(1-) + CTP + proton <=> CDP-N-methylethanolamine + Diphosphate  (cytosol)
   Genes: CUU_RS14240 or WP_005840789.1

122. Phosphoethanolamine Cytidyltransferase, EC 2.7.7.14
   CTP + O-phosphonatoethanaminium(1-) + proton => CDP-ethanolamine(1-) + Diphosphate  (cytosol)
   Genes: CUU_RS17275

123. Alkyl Acylglycerol Phosphoethanolamine Transferase
   1-alkyl 2-acylglycerol + CDP-ethanolamine(1-) + proton => 1-alkyl 2-acylglycerol 3-phosphoethanolamine + CMP + Water  (cytosol)
   Genes: CUU_RS04805 or WP_005845319.1